methylsalicylate degradation

Organism: Oryza rufipogon
Source: OrufipogonCyc enzyme list, placed on PMN pathways by enzyme name (computationally predicted pathway/genome database)

Reactions in order:
1. methylsalicylate + H2O => H+ + salicylate + methanol (EC 3.1.1.1; RXNQT-4366)
   enzyme: methylsalicylate esterase, encoded by ORUFI01G16650, ORUFI01G21900, ORUFI01G21910, ORUFI05G15130
2. acibenzolar-S-methyl + H2O => acibenzolar + methanol (EC 3.1.1.1; RXN18C3-61)
   no enzyme is linked to this step in the database

Genes (4): ORUFI01G16650, ORUFI01G21900, ORUFI01G21910, ORUFI05G15130

Identifier: PWY18C3-24
Pathway class: Metabolic Clusters; Phenylpropanoid Derivative Degradation
Linked pathways: methylsalicylate -> methylsalicylate biosynthesis
Expected taxonomic range: Magnoliopsida
Expected taxonomic range: Magnoliopsida
References: PMID 2088175, 11459065, 7858199, 17746925, 9489012, 12297650, 18631626, 8758979, 8624439, 17108957, 15337097, 17834449, 12837250, 22785561, 22699612, 19820324, 21535470, 25584724, 27303403, 20687805, 19131332, 17916738, 14673096, 12223676, 15668381, 20621100

Summary (from the reference record of this pathway):
The conversion of methylsalicylate to salicylate is part of the systemic acquired resistance (SAR) in plants. Plant defense is based on the interaction between pathogen and host on the molecular level, often referred to as gene-for-gene interaction [PMID 2088175] which elicits a response such as ion flux changes, increased production of reactive oxygen species (ROS) or the release/production of salicylate, nitric oxide and increased expression of pathogen related (PR) genes [PMID 11459065]. The hydroxybenzoate salicylate has been recognized as a stress hormone that functions as a signal in the SAR pathway in plants [PMID 7858199]. It has been proposed to be involved in the activation of plant defensive actions at both the infection as well as distal, uninfected sites, hence acting systemically. Plants attacked by pathogens often accumulate high amounts of salicylate [PMID 17746925]. Salicylate can be metabolized in plants in various ways and may occur as a methylated [PMID 9489012] (see methylsalicylate biosynthesis) or glucose conjugated compound [PMID 12297650] (compare also with phenylpropanoid volatiles glycoconjugation (tomato)). The expression of pathogen related (PR) genes in tobacco when infected with the tobacco mosaic virus (TMV) is similar to PR gene expressions after treatment with exogenous salicylate [PMID 18631626]. At the same time levels of methylsalicylate rise up in response to pathogen invasion. Aside from pathogen infections systemic acquired resistance (SAR) has been reported to be induced by a number of chemicals such as the above mentioned salicylate but also the synthetic compound acibenzolar-S-methyl [PMID 8758979] and at least for local resistance 2,2,2,2'-tetra-fluoroacetophenone [PMID 20687805, 19131332]. The former is widely used in agriculture because of its low toxicological impact on plants compared to commercially used pesticides [PMID 8624439]. The plant immune system is fine-tuned to attacks of pathogens and may respond directly or indirectly in various ways, for instance in form of a hypersensitive response (HR) [PMID 17108957]. There are still many open questions regarding the SAR immune response in plants but a clearer picture of the process has been obtained over the last years (reviewed in [PMID 7858199]). Although salicylate has been reported to be involved in many developmental processes in plants including thermogenesis [PMID 17834449] and stresses of biotic or abiotic nature the main focus of research was upon its role in plant immune responses and respective signaling pathways. The mechanism through which salicylate operates in the SAR immune response appears to be via methylsalicylate, which functions as a mobile signal in the phloem [PMID 17916738] and is re-converted to salicylate at the target issues by the action of the methylsalicylate esterase. The released salicylate then initiates the SAR response and induces the expression of NPR genes [PMID 15337097]. The latter, particularly NPR1 might be induced via redox changes [PMID 12837250] and has also been shown to interact with other NPR genes [PMID 22785561, 22699612]. However, not all immune responses in plants are upregulated in the same way. Some defense related pathways are responsive to salicylate but independent of NPR1 [PMID 19820324, 21535470]. Consequently, salicylate may not act as an receptor in the traditional sense but through many targets in various developmental processes related to biochemistry, physiology and pathology in plants and animals ([PMID 14673096, 25584724] and summarized in [PMID 27303403]). The purified methylsalicylate esterase from Nicotiana tabacum (SABP2) [PMID 12223676] was studied with respect to local and systemic resistance against the tobacco mosaic virus (TMV) [PMID 14673096]. Biochemical and structural research of the protein revealed the high affinity towards salicylate which allows the regulation of the enzyme at distal, unaffected tissues. The catalytic triad characteristic for the α/β hydrolase superfamily (Ser-81, His-238, and Asp-210) was present in SABP2 with Ser-81 being determined as essential for esterase activity [PMID 15668381]. The SABP2 encoded protein was shown to also catalyze the conversion of acibenzolar-S-methyl to acibenzolar. Interestingly, SABP2 silenced plants treated with acibenzolar-S-methyl (ASM) were unable to induce the expression of pathogenesis related (PR) genes, especially PR-1 whereas the same plants treated with the esterase product, i.e. acibenzolar elicit a SAR response. This indicates that the SABP2 encoded methylsalicylate esterase does not act as receptor in the SAR immune response but rather as a biochemical mediator in the SAR signaling pathway [PMID 20621100]. In contrast to tobacco which has very low concentrations of salicylate in non-induced tissues, potato (Solanum tuberosum) contains naturally rather high amounts of salicylate. Nevertheless, the methylsalicyl esterase (MES1) characterized from potato exhibited not only comparable biochemical properties but also, via its catalyzed reaction to form salicylate from methylsalicylate, elicited corresponding immune responses in this plant. In general, silencing of MES1 in Solanum tuberosum resulted in a different SAR, increased the level of methylsalicylate at induced leaves under concurrent decreased levels of salicylate at distal, untreated tissues and diminished the expression of pathogen-related (PR) genes, e.g. PR-1 [PMID 20687805].
